Organism: Rattus norvegicus (translated from human by orthology)
Evidence: text mining, prediction, high-throughput screens or automatic expansion of pathway diagrams; not curated as such by hand

Text-mined or predicted regulation:
- Transcription factors without a cited paper, each regulates transcription of [this gene product]: A0A8I5ZMQ8, Egr1, Esr1, Fos, Foxa1, Gata2, Hnf4a, Prdm14, Runx1, Tal1, Tfap2c, Tp53 [PAZAR, DoRothEA confidence D]; A6JXS1, Eomes, Hnf1b, Nr5a2, Smad4 [ReMap, DoRothEA confidence D]; Gata3 [JASPAR, PAZAR, DoRothEA confidence C]

Target: Lmntd1
Identifier: A0A0G2K698